Organism: Beta vulgaris subsp. vulgaris
Source: MapMan bin assignment (MapMan store resource 534)

Genes assigned to this bin (1):
- bv6_145870_znnx

MapMan bin: RNA biosynthesis > RNA polymerase II-dependent transcription > RNA polymerase-II assembly and nuclear import > nuclear import factor (GPN3)
Identifier: 15.3.1.5
Parent bin: RNA biosynthesis > RNA polymerase II-dependent transcription > RNA polymerase-II assembly and nuclear import
